LPS lipid A biosynthesis in Rhodovulum imhoffii

Class: Bacterial outer membrane biogenesis. Proteins placed by automatic annotation (unreviewed entries).

Member: glucosamine-1-phosphate N-acetyltransferase (EC 2.3.1.157); UDP-N-acetylglucosamine diphosphorylase (EC 2.7.7.23). Genes: glmU (C8N32_101182, A0A2T5BWE9)
  alpha-D-glucosamine 1-phosphate + acetyl-CoA = N-acetyl-alpha-D-glucosamine 1-phosphate + CoA + H(+) [RHEA:13725]
  N-acetyl-alpha-D-glucosamine 1-phosphate + UTP + H(+) = UDP-N-acetyl-alpha-D-glucosamine + diphosphate [RHEA:13509]
Member: UDP-3-O-(3-hydroxymyristoyl)glucosamine N-acyltransferase (EC 2.3.1.191). Genes: lpxD (C8N32_105105, A0A2T5BTI7)
  a UDP-3-O-[(3R)-3-hydroxyacyl]-alpha-D-glucosamine + a (3R)-hydroxyacyl-[ACP] = a UDP-2-N,3-O-bis[(3R)-3-hydroxyacyl]-alpha-D-glucosamine + holo-[ACP] + H(+) [RHEA:53836]
Member: lipid-A-disaccharide synthase (EC 2.4.1.182). Genes: lpxB (C8N32_105138, A0A2T5BTK9)
  a lipid X + a UDP-2-N,3-O-bis[(3R)-3-hydroxyacyl]-alpha-D-glucosamine = a lipid A disaccharide + UDP + H(+) [RHEA:67828]
